# Arginine and proline metabolism - Haloplanus aerogenes
KEGG pathway haer00330
Organism: Haloplanus aerogenes (Prokaryotes > Archaea > Methanobacteriota > Haloplanus)
Genes are placed on KEGG's reference pathway by orthology. The organism may not use every step.
Class: Metabolism > Amino acid metabolism

Proline biosynthesis, glutamate => proline (module M00015, complete in this genome):
(1) L-Glutamate => L-Glutamyl 5-phosphate. ATP + L-Glutamate <=> ADP + L-Glutamyl 5-phosphate (R00239, EC 2.7.2.11). Catalysed by glutamate 5-kinase: proB (DU502_08940).
(2) L-Glutamyl 5-phosphate => L-Glutamate 5-semialdehyde. L-Glutamate 5-semialdehyde + Orthophosphate + NADP+ <=> L-Glutamyl 5-phosphate + NADPH + H+ (R03313, EC 1.2.1.41). Catalysed by glutamate-5-semialdehyde dehydrogenase: DU502_08935.
(3) L-Glutamate 5-semialdehyde <=> (S)-1-Pyrroline-5-carboxylate. L-Glutamate 5-semialdehyde <=> (S)-1-Pyrroline-5-carboxylate + H2O (R03314). Non-enzymatic.
(4) (S)-1-Pyrroline-5-carboxylate <=> L-Proline. L-Proline + NADP+ <=> (S)-1-Pyrroline-5-carboxylate + NADPH + H+ (R01251, EC 1.5.1.2). Catalysed by pyrroline-5-carboxylate reductase: proC (DU502_08945).

Proline metabolism (module M00972, partly present):
(1) L-Ornithine <=> L-Glutamate 5-semialdehyde. Reaction R00667. No gene is listed for this step.
(2) L-Glutamate 5-semialdehyde <=> (S)-1-Pyrroline-5-carboxylate. L-Glutamate 5-semialdehyde <=> (S)-1-Pyrroline-5-carboxylate + H2O (R03314). Non-enzymatic.
(3) (S)-1-Pyrroline-5-carboxylate <=> L-Proline. L-Proline + NAD+ <=> (S)-1-Pyrroline-5-carboxylate + NADH + H+ (R01248, EC 1.5.1.2). Catalysed by pyrroline-5-carboxylate reductase: proC. Alternatively: Reaction R01251 (proC), as in step 4 of module M00015.
(4) L-Proline => (S)-1-Pyrroline-5-carboxylate. L-Proline + Quinone <=> (S)-1-Pyrroline-5-carboxylate + Hydroquinone (R01253, EC 1.5.5.2). Catalysed by proline dehydrogenase: DU502_06735.

Polyamine biosynthesis, arginine => agmatine => putrescine => spermidine (module M00133, partly present):
(1) L-Arginine => Agmatine. L-Arginine <=> Agmatine + CO2 (R00566, EC 4.1.1.19). Catalysed by arginine decarboxylase: DU502_13755.
(2) Agmatine => Putrescine. Agmatine + H2O <=> Putrescine + Urea (R01157, EC 3.5.3.11). Catalysed by agmatinase: DU502_15360.
(3) New starting compound: S-Adenosyl-L-methionine => S-Adenosylmethioninamine. Reaction R00178. No gene is listed for this step.
(4) S-Adenosylmethioninamine + Putrescine => Spermidine. Reaction R01920. No gene is listed for this step.

Further reactions:
* N4-Acetylaminobutanal => 4-Acetamidobutanoate. N4-Acetylaminobutanal + NAD+ + H2O <=> 4-Acetamidobutanoate + NADH + H+ (R05050, EC 1.2.1.3). Catalysed by aldehyde dehydrogenase (NAD+): DU502_06730.
* L-Arginine => L-Ornithine. L-Arginine + H2O <=> L-Ornithine + Urea (R00551, EC 3.5.3.1). Catalysed by arginase: rocF (DU502_10810).
* 4-Guanidinobutanamide => 4-Guanidinobutanoate. 4-Guanidinobutanamide + H2O <=> 4-Guanidinobutanoate + Ammonia (R03180, EC 3.5.1.4). Catalysed by amidase: DU502_07675, DU502_08485.
* 4-Aminobutyraldehyde => 4-Aminobutanoate. 4-Aminobutyraldehyde + NADP+ + H2O <=> 4-Aminobutanoate + NADPH + H+ (R01986, EC 1.2.1.3). Catalysed by aldehyde dehydrogenase (NAD+): DU502_06730.
* 4-Aminobutyraldehyde => 4-Aminobutanoate. 4-Aminobutyraldehyde + NAD+ + H2O <=> 4-Aminobutanoate + NADH + H+ (R02549, EC 1.2.1.3). Catalysed by aldehyde dehydrogenase (NAD+): DU502_06730.
* Creatinine <=> Creatine. Creatinine + H2O <=> Creatine (R01884, EC 3.5.2.10). Catalysed by creatinine amidohydrolase: DU502_17425, DU502_11030.
* N-Methylhydantoin <=> N-Carbamoylsarcosine. ATP + N-Methylhydantoin + 2 H2O <=> ADP + Orthophosphate + N-Carbamoylsarcosine (R03187, EC 3.5.2.14). Catalysed by N-methylhydantoinase A: DU502_07450; N-methylhydantoinase B: DU502_07445.
* L-1-Pyrroline-3-hydroxy-5-carboxylate => Hydroxyproline. Hydroxyproline + NAD+ <=> L-1-Pyrroline-3-hydroxy-5-carboxylate + NADH + H+ (R03291, EC 1.5.1.2). Catalysed by pyrroline-5-carboxylate reductase: proC.
* L-1-Pyrroline-3-hydroxy-5-carboxylate => Hydroxyproline. Hydroxyproline + NADP+ <=> L-1-Pyrroline-3-hydroxy-5-carboxylate + NADPH + H+ (R03293, EC 1.5.1.2). Catalysed by pyrroline-5-carboxylate reductase: proC.
* L-erythro-4-Hydroxyglutamate => (4R)-4-Hydroxy-2-oxoglutarate. L-erythro-4-Hydroxyglutamate + 2-Oxoglutarate <=> (4R)-4-Hydroxy-2-oxoglutarate + L-Glutamate (R05052, EC 2.6.1.1). Catalysed by aspartate aminotransferase: DU502_08295, DU502_09485, DU502_06840, DU502_04760.

Modules complete in this genome:
* Proline biosynthesis, glutamate => proline (M00015)
